Organism: Gluconacetobacter tumulicola. Proteins placed by automatic annotation (unreviewed entries).

Sub-pathway: L-serine from 3-phospho-D-glycerate
Step 1 of 3: phosphoglycerate dehydrogenase (EC 1.1.1.95); 2-oxoglutarate reductase (EC 1.1.1.399). Genes: serA (HLH29_03730, A0A7W4JBP7)
  (2R)-3-phosphoglycerate + NAD(+) = 3-phosphooxypyruvate + NADH + H(+) [RHEA:12641]
  (R)-2-hydroxyglutarate + NAD(+) = 2-oxoglutarate + NADH + H(+) [RHEA:49612]
Step 2 of 3: phosphoserine transaminase (EC 2.6.1.52). Genes: HLH29_08750 (A0A7W4JDJ3)
  O-phospho-L-serine + 2-oxoglutarate = 3-phosphooxypyruvate + L-glutamate [RHEA:14329]
Step 3 of 3: phosphoserine phosphatase (EC 3.1.3.3). Genes: serB (HLH29_16840, A0A7W4JGE5)
  O-phospho-D-serine + H2O = D-serine + phosphate [RHEA:24873]
  O-phospho-L-serine + H2O = L-serine + phosphate [RHEA:21208]

Pathway: L-serine biosynthesis (amino-acid biosynthesis) in Gluconacetobacter tumulicola.
